CDP-diacylglycerol biosynthesis in Thermosinus thermophiluss DSM 23256

Class: Phospholipid metabolism. Proteins placed by automatic annotation (unreviewed entries).

Sub-pathway: CDP-diacylglycerol from sn-glycerol 3-phosphate
Step 3 of 3: phosphatidate cytidylyltransferase (EC 2.7.7.41). Genes: SAMN05660235_01446 (A0A1G7KRI6)
  a 1,2-diacyl-sn-glycero-3-phosphate + CTP + H(+) = a CDP-1,2-diacyl-sn-glycerol + diphosphate [RHEA:16229]
